Organism: Zoysia japonica ssp. nagirizaki
Source: MapMan bin assignment (PLAZA 5.0)

Genes assigned to this bin (2):
- Zjn_sc01539.1.g00010.1.am.mkhc
- Zjn_sc00012.1.g01400.1.am.mkhc

MapMan bin: Amino acid metabolism > degradation > arginine > urease accessory protein activities > urease accessory protein (ureG)
Identifier: 4.2.1.3.3
Parent bin: Amino acid metabolism > degradation > arginine > urease accessory protein activities
